A KEGG organism pathway
Organism: Idiomarina loihiensis GSL 199 (Prokaryotes > Bacteria > other Gammaproteobacteria > Idiomarina)
Projected from a reference pathway through KEGG orthologs, so not all of it need apply to this organism.

Reaction sequence 1:
1. Oxaloacetate => Phosphoenolpyruvate. ATP + Oxaloacetate <=> ADP + Phosphoenolpyruvate + CO2 (R00341, EC 4.1.1.49). Catalysed by phosphoenolpyruvate carboxykinase (ATP): K734_01370.
2. Phosphoenolpyruvate <=> 2-Phospho-D-glycerate. 2-Phospho-D-glycerate <=> Phosphoenolpyruvate + H2O (R00658, EC 4.2.1.11). Catalysed by enolase 1/2/3: K734_03870.
3. 2-Phospho-D-glycerate <=> 3-Phospho-D-glycerate (R01518, EC 5.4.2.12). Catalysed by 2,3-bisphosphoglycerate-independent phosphoglycerate mutase: K734_01165.
4. 3-Phospho-D-glycerate <=> 3-Phospho-D-glyceroyl phosphate. ATP + 3-Phospho-D-glycerate <=> ADP + 3-Phospho-D-glyceroyl phosphate (R01512, EC 2.7.2.3). Catalysed by phosphoglycerate kinase: pgk (K734_11140).
5. 3-Phospho-D-glyceroyl phosphate <=> D-Glyceraldehyde 3-phosphate. D-Glyceraldehyde 3-phosphate + Orthophosphate + NAD+ <=> 3-Phospho-D-glyceroyl phosphate + NADH + H+ (R01061, EC 1.2.1.12). Catalysed by glyceraldehyde 3-phosphate dehydrogenase (phosphorylating): K734_06365.
6. D-Glyceraldehyde 3-phosphate <=> Glycerone phosphate (R01015, EC 5.3.1.1). Catalysed by triosephosphate isomerase (TIM): K734_04885.
7. Glycerone phosphate + D-Glyceraldehyde 3-phosphate <=> D-Fructose 1,6-bisphosphate. D-Fructose 1,6-bisphosphate <=> Glycerone phosphate + D-Glyceraldehyde 3-phosphate (R01068, EC 4.1.2.13). Catalysed by fructose-bisphosphate aldolase, class II: K734_11135.
8. D-Fructose 1,6-bisphosphate => D-Fructose 6-phosphate. D-Fructose 1,6-bisphosphate + H2O <=> D-Fructose 6-phosphate + Orthophosphate (R00762, EC 3.1.3.11). Catalysed by fructose-1,6-bisphosphatase I: K734_11390.

Reaction sequence 2:
1. Pyruvate + Thiamin diphosphate => 2-(alpha-Hydroxyethyl)thiamine diphosphate. Pyruvate + Thiamin diphosphate <=> 2-(alpha-Hydroxyethyl)thiamine diphosphate + CO2 (R00014, EC 1.2.4.1). Catalysed by pyruvate dehydrogenase E1 component: aceE (K734_02295).
2. 2-(alpha-Hydroxyethyl)thiamine diphosphate + Enzyme N6-(lipoyl)lysine <=> [Dihydrolipoyllysine-residue acetyltransferase] S-acetyldihydrolipoyllysine + Thiamin diphosphate (R03270, EC 1.2.4.1). Catalysed by pyruvate dehydrogenase E1 component: aceE.
3. [Dihydrolipoyllysine-residue acetyltransferase] S-acetyldihydrolipoyllysine <=> Acetyl-CoA + Enzyme N6-(dihydrolipoyl)lysine. Acetyl-CoA + Enzyme N6-(dihydrolipoyl)lysine <=> CoA + [Dihydrolipoyllysine-residue acetyltransferase] S-acetyldihydrolipoyllysine (R02569, EC 2.3.1.12). Catalysed by pyruvate dehydrogenase E2 component (dihydrolipoyllysine-residue acetyltransferase): K734_02300.
  Alternative to steps 1-3: Pyruvate => Acetyl-CoA. Pyruvate + CoA + NAD+ <=> Acetyl-CoA + CO2 + NADH + H+ (R00209, EC 1.2.1.104). Catalysed by pyruvate dehydrogenase E1 component: aceE; dihydrolipoyl dehydrogenase: K734_02305; pyruvate dehydrogenase E2 component (dihydrolipoyllysine-residue acetyltransferase): K734_02300.
4. Enzyme N6-(dihydrolipoyl)lysine <=> Enzyme N6-(lipoyl)lysine. Enzyme N6-(dihydrolipoyl)lysine + NAD+ <=> Enzyme N6-(lipoyl)lysine + NADH + H+ (R07618, EC 1.8.1.4). Catalysed by dihydrolipoyl dehydrogenase: K734_02305.

Reaction sequence 3 (genes listed for only part of it):
1. alpha-D-Glucose => alpha-D-Glucose 6-phosphate. Reaction R01786 or R02189 or R09085. No gene is listed for this step.
2. alpha-D-Glucose 6-phosphate <=> D-Fructose 6-phosphate (R13199, EC 5.3.1.9). Catalysed by glucose-6-phosphate isomerase: K734_02855.
3. D-Fructose 6-phosphate => D-Fructose 1,6-bisphosphate. ATP + D-Fructose 6-phosphate <=> ADP + D-Fructose 1,6-bisphosphate (R00756, EC 2.7.1.11). Catalysed by 6-phosphofructokinase 1: K734_06090.
4. D-Fructose 1,6-bisphosphate <=> Glycerone phosphate + D-Glyceraldehyde 3-phosphate. Reaction R01068 (K734_11135), as in step 7 of reaction sequence 1.
5. Glycerone phosphate <=> D-Glyceraldehyde 3-phosphate. Reaction R01015 (K734_04885), as in step 6 of reaction sequence 1.
6. D-Glyceraldehyde 3-phosphate <=> 3-Phospho-D-glyceroyl phosphate. Reaction R01061 (K734_06365), as in step 5 of reaction sequence 1.
7. 3-Phospho-D-glyceroyl phosphate <=> 3-Phospho-D-glycerate. Reaction R01512 (pgk), as in step 4 of reaction sequence 1.
8. 3-Phospho-D-glycerate <=> 2-Phospho-D-glycerate. Reaction R01518 (K734_01165), as in step 3 of reaction sequence 1.
9. 2-Phospho-D-glycerate <=> Phosphoenolpyruvate. Reaction R00658 (K734_03870), as in step 2 of reaction sequence 1.
10. Phosphoenolpyruvate => Pyruvate. ATP + Pyruvate <=> ADP + Phosphoenolpyruvate (R00200, EC 2.7.1.40). Catalysed by pyruvate kinase: K734_06350.

Further reactions:
  alpha-D-Glucose 6-phosphate <=> beta-D-Glucose 6-phosphate (R02739, EC 5.3.1.9). Catalysed by glucose-6-phosphate isomerase: K734_02855.
  alpha-D-Glucose 6-phosphate <=> beta-D-Fructose 6-phosphate (R02740, EC 5.3.1.9). Catalysed by glucose-6-phosphate isomerase: K734_02855.
  Pyruvate <=> Phosphoenolpyruvate. ATP + Pyruvate + H2O <=> AMP + Phosphoenolpyruvate + Orthophosphate (R00199, EC 2.7.9.2). Catalysed by pyruvate, water dikinase: K734_06615.
  Acetate => Acetyl-CoA. ATP + Acetate + CoA <=> AMP + Diphosphate + Acetyl-CoA (R00235, EC 6.2.1.1). Catalysed by acetyl-CoA synthetase: K734_10105.
  Acetaldehyde <=> Acetate. Acetaldehyde + NAD+ + H2O <=> Acetate + NADH + H+ (R00710, EC 1.2.1.3). Catalysed by aldehyde dehydrogenase (NAD+): K734_10035.
  Ethanol <=> Acetaldehyde. Ethanol + NADP+ <=> Acetaldehyde + NADPH + H+ (R00746, EC 1.1.1.2). Catalysed by alcohol dehydrogenase (NADP+): K734_07235.
  Ethanol <=> Acetaldehyde. Ethanol + NAD+ <=> Acetaldehyde + NADH + H+ (R00754, EC 1.1.1.1). Catalysed by S-(hydroxymethyl)glutathione dehydrogenase / alcohol dehydrogenase: K734_08925; alcohol dehydrogenase: K734_03990.
  D-Glucose 1-phosphate <=> alpha-D-Glucose 6-phosphate (R00959, EC 5.4.2.2). Catalysed by phosphoglucomutase: K734_07390.
  D-Glucose => alpha-D-Glucose 6-phosphate. Protein N(pi)-phospho-L-histidine + D-Glucose <=> Protein histidine + alpha-D-Glucose 6-phosphate (R02738, EC 2.7.1.199). Catalysed by sugar PTS system EIIA component: K734_07300.
  Salicin => Salicin 6-phosphate. Protein N(pi)-phospho-L-histidine + Salicin <=> Protein histidine + Salicin 6-phosphate (R04394, EC 2.7.1.-). Catalysed by sugar PTS system EIIA component: K734_07300.
  Arbutin => Arbutin 6-phosphate. Protein N(pi)-phospho-L-histidine + Arbutin <=> Protein histidine + Arbutin 6-phosphate (R05132, EC 2.7.1.-). Catalysed by sugar PTS system EIIA component: K734_07300.

Compounds on the reference map, across all species:
Pyruvate; Acetyl-CoA; D-Glucose; Acetate; Oxaloacetate; Thiamin diphosphate; Phosphoenolpyruvate; Acetaldehyde; D-Fructose 6-phosphate; D-Glucose 1-phosphate; Glycerone phosphate; D-Glyceraldehyde 3-phosphate; (S)-Lactate; 3-Phospho-D-glycerate; beta-D-Glucose; 3-Phospho-D-glyceroyl phosphate; alpha-D-Glucose; D-Fructose 1,6-bisphosphate; Ethanol; 2-Phospho-D-glycerate; alpha-D-Glucose 6-phosphate; 2,3-Bisphospho-D-glycerate; beta-D-Glucose 6-phosphate; Salicin; 2-(alpha-Hydroxyethyl)thiamine diphosphate; Arbutin; Arbutin 6-phosphate; Salicin 6-phosphate; Enzyme N6-(lipoyl)lysine; Enzyme N6-(dihydrolipoyl)lysine; [Dihydrolipoyllysine-residue acetyltransferase] S-acetyldihydrolipoyllysine

Name of this pathway: Glycolysis / Gluconeogenesis - Idiomarina loihiensis GSL 199
KEGG pathway ili00010
Class: Metabolism > Carbohydrate metabolism

Glycolysis is the process of converting glucose into pyruvate and generating small amounts of ATP (energy) and NADH (reducing power). It is a central pathway that produces important precursor metabolites: six-carbon compounds of glucose-6P and fructose-6P and three-carbon compounds of glycerone-P, glyceraldehyde-3P, glycerate-3P, phosphoenolpyruvate, and pyruvate. Acetyl-CoA, another important precursor metabolite, is produced by oxidative decarboxylation of pyruvate. When the enzyme genes of this pathway are examined in completely sequenced genomes, the reaction steps of three-carbon compounds from glycerone-P to pyruvate form a conserved core module, which is found in almost all organisms and which sometimes contains operon structures in bacterial genomes. Gluconeogenesis is a synthesis pathway of glucose from noncarbohydrate precursors. It is essentially a reversal of glycolysis with minor variations of alternative paths.

Modules complete in this genome:
  Glycolysis, core module involving three-carbon compounds (M00002)
  Gluconeogenesis, oxaloacetate => fructose-6P (M00003)
  Pyruvate oxidation, pyruvate => acetyl-CoA (M00307)

Related pathways:
  Citrate cycle (TCA cycle); Pentose phosphate pathway; Starch and sucrose metabolism; Pyruvate metabolism; Propanoate metabolism; Carbon fixation by Calvin cycle
